AGORA2 Prevotella maculosa OT 289: Nucleotide salvage pathway
Organism: Prevotella maculosa OT 289
4 reactions and 3 genes.
Reactions are grouped by the subsystem they have in other AGORA2 strains.

- Adenine + 5-Phospho-alpha-D-ribose 1-diphosphate => AMP + Diphosphate in the cytoplasm. Adenine Phosphoribosyltransferase (EC 2.4.2.7, 2.4.2.8), encoded by HMPREF9944_RS02915.
- Guanine + 5-Phospho-alpha-D-ribose 1-diphosphate => GMP + Diphosphate in the cytoplasm. Guanine Phosphoribosyltransferase (EC 2.4.2.22, 2.4.2.7, 2.4.2.8), encoded by HMPREF9944_RS04380.
- Hypoxanthine + 5-Phospho-alpha-D-ribose 1-diphosphate => IMP + Diphosphate in the cytoplasm. Hypoxanthine Phosphoribosyltransferase (Hypoxanthine) (EC 2.4.2.8), encoded by HMPREF9944_RS04380.
- 5-Phospho-alpha-D-ribose 1-diphosphate + uracil => Diphosphate + UMP in the cytoplasm. uracil phosphoribosyltransferase (EC 2.4.2.9), encoded by HMPREF9944_RS03030 and unknown gene.

Genes: HMPREF9944_RS02915, HMPREF9944_RS04380, HMPREF9944_RS03030